Phytohormone action > cytokinin > biosynthesis > cytokinin phosphoribohydrolase
Solanum lycopersicum, MapMan bin assignment (PLAZA 5.0)

Identifier: 11.4.1.2
Parent bin: Phytohormone action > cytokinin > biosynthesis

Genes assigned to this bin (9):
- LOC101262778 (cytokinin riboside 5'-monophosphate phosphoribohydrolase LOG3)
- Solyc01g007263.1
- TLOG1 (cytokinin riboside 5'-monophosphate phosphoribohydrolase LOG1)
- LOG6 (cytokinin riboside 5'-monophosphate phosphoribohydrolase LOG6)
- LOC101252798 (cytokinin riboside 5'-monophosphate phosphoribohydrolase LOG8)
- LOG7 (cytokinin riboside 5'-monophosphate phosphoribohydrolase LOG7)
- LOG8 (cytokinin riboside 5'-monophosphate phosphoribohydrolase LOG8)
- LOC101246083 (cytokinin riboside 5'-monophosphate phosphoribohydrolase LOG3)
- LOC101244985 (cytokinin riboside 5'-monophosphate phosphoribohydrolase LOG8)
